Riboflavin biosynthesis in Mycobacterium rhizamassiliense

Class: Cofactor biosynthesis. Proteins placed by automatic annotation (unreviewed entries).

Sub-pathway: 2-hydroxy-3-oxobutyl phosphate from D-ribulose 5-phosphate
Step 1 of 1: 3,4-dihydroxy-2-butanone-4-phosphate synthase (EC 4.1.99.12); GTP cyclohydrolase II (EC 3.5.4.25). Genes: ribBA (MRAB57_5023, A0A2U3P0A6)
  D-ribulose 5-phosphate = (2S)-2-hydroxy-3-oxobutyl phosphate + formate + H(+) [RHEA:18457]
  GTP + 4 H2O = 2,5-diamino-6-hydroxy-4-(5-phosphoribosylamino)-pyrimidine + formate + 2 phosphate + 3 H(+) [RHEA:23704]

Sub-pathway: 5-amino-6-(D-ribitylamino)uracil from GTP
Step 2 of 4: diaminohydroxyphosphoribosylaminopyrimidine deaminase (EC 3.5.4.26); 5-amino-6-(5-phosphoribosylamino)uracil reductase (EC 1.1.1.193). Genes: MRAB57_5030 (A0A2U3P0C4)
  2,5-diamino-6-hydroxy-4-(5-phosphoribosylamino)-pyrimidine + H2O + H(+) = 5-amino-6-(5-phospho-D-ribosylamino)uracil + NH4(+) [RHEA:21868]
  5-amino-6-(5-phospho-D-ribitylamino)uracil + NADP(+) = 5-amino-6-(5-phospho-D-ribosylamino)uracil + NADPH + H(+) [RHEA:17845]

Sub-pathway: riboflavin from 2-hydroxy-3-oxobutyl phosphate and 5-amino-6-(D-ribitylamino)uracil
Step 1 of 2: 6,7-dimethyl-8-ribityllumazine synthase (EC 2.5.1.78). Genes: MRAB57_5022 (A0A2U3P083)
  (2S)-2-hydroxy-3-oxobutyl phosphate + 5-amino-6-(D-ribitylamino)uracil = 6,7-dimethyl-8-(1-D-ribityl)lumazine + phosphate + 2 H2O + H(+) [RHEA:26152]
